A KEGG organism pathway
Organism: Bosea vaviloviae (Prokaryotes > Bacteria > Alphaproteobacteria > Allobosea)
Derived from the reference map by orthology, which does not show that the pathway is active here.

Reaction sequence 1:
(1) D-Glucose 1-phosphate => dTDP-glucose. dTTP + D-Glucose 1-phosphate <=> Diphosphate + dTDP-glucose (R02328, EC 2.7.7.24). Catalysed by glucose-1-phosphate thymidylyltransferase: BHK69_07915.
(2) dTDP-glucose => dTDP-4-oxo-6-deoxy-D-glucose. dTDP-glucose <=> dTDP-4-oxo-6-deoxy-D-glucose + H2O (R06513, EC 4.2.1.46). Catalysed by dTDP-glucose 4,6-dehydratase: BHK69_02200, BHK69_07930.
(3) dTDP-4-oxo-6-deoxy-D-glucose <=> dTDP-4-dehydro-beta-L-rhamnose (R06514, EC 5.1.3.13). Catalysed by dTDP-4-dehydrorhamnose 3,5-epimerase: BHK69_07840, BHK69_07925.
(4) dTDP-4-dehydro-beta-L-rhamnose => dTDP-L-rhamnose. dTDP-L-rhamnose + NADP+ <=> dTDP-4-dehydro-beta-L-rhamnose + NADPH + H+ (R02777, EC 1.1.1.133). Catalysed by dTDP-4-dehydrorhamnose reductase: BHK69_07920.

Name of this pathway: Polyketide sugar unit biosynthesis - Bosea vaviloviae
KEGG pathway bvv00523
Class: Metabolism > Metabolism of terpenoids and polyketides

Modules complete in this genome:
* dTDP-L-Rha biosynthesis, Glc-1P => dTDP-L-Rha (M00793)
